Organism: Micrurus fulvius. Proteins placed by automatic annotation (unreviewed entries).

Sub-pathway: AMP from adenosine
Step 1 of 1: adenosine kinase (EC 2.7.1.20). Genes: U3FZT6
  adenosine + ATP = AMP + ADP + H(+) [RHEA:20824]

Pathway: AMP biosynthesis via salvage pathway (purine metabolism) in Micrurus fulvius.
